# Sesquiterpenoid and triterpenoid biosynthesis - Burkholderia arboris
KEGG pathway bari00909
Organism: Burkholderia arboris (Prokaryotes > Bacteria > Betaproteobacteria > Burkholderia)
Derived from the reference map by orthology, which does not show that the pathway is active here.
Class: Metabolism > Metabolism of terpenoids and polyketides

## Reactions
  trans,trans-Farnesyl diphosphate => Presqualene diphosphate. 2 trans,trans-Farnesyl diphosphate <=> Diphosphate + Presqualene diphosphate (R00702, EC 2.5.1.21). Catalysed by farnesyl-diphosphate farnesyltransferase: NLX30_31615.
  Presqualene diphosphate => Squalene. Presqualene diphosphate + NADPH + H+ <=> Diphosphate + Squalene + NADP+ (R02872, EC 2.5.1.21). Catalysed by farnesyl-diphosphate farnesyltransferase: NLX30_31615.
  Squalene <=> Diploptene (R07322, EC 5.4.99.17). Catalysed by squalene-hopene/tetraprenyl-beta-curcumene cyclase: shc (NLX30_22955), shc (NLX30_35610).
  Squalene => Diplopterol. Squalene + H2O <=> Diplopterol (R07323, EC 4.2.1.129). Catalysed by squalene-hopene/tetraprenyl-beta-curcumene cyclase: shc.
